Protein lipoylation via endogenous pathway in Gossypium mustelinum

Class: Protein modification. Proteins placed by automatic annotation (unreviewed entries).

Sub-pathway: protein N(6)-(lipoyl)lysine from octanoyl-[acyl-carrier-protein]
Step 1 of 2: lipoyl(octanoyl) transferase (EC 2.3.1.181). Genes: E1A91_A05G211100v1 (A0A5D2Z8B6)
  octanoyl-[ACP] + L-lysyl-[protein] = N(6)-octanoyl-L-lysyl-[protein] + holo-[ACP] + H(+) [RHEA:17665]
Step 2 of 2: lipoyl synthase (EC 2.8.1.8). Genes: LIP1 (E1A91_D13G075600v1, A0A5D2RZZ0), LIP1P (E1A91_D02G224900v1, A0A5D2VZH3), LIP1 (E1A91_A13G061600v1, A0A5D2WEI5), LIP1P (E1A91_A03G185500v1, A0A5D2ZZ03)
  [[Fe-S] cluster scaffold protein carrying a second [4Fe-4S](2+) cluster] + N(6)-octanoyl-L-lysyl-[protein] + 2 oxidized [2Fe-2S]-[ferredoxin] + 2 S-adenosyl-L-methionine + 4 H(+) = [[Fe-S] cluster scaffold protein] + N(6)-[(R)-dihydrolipoyl]-L-lysyl-[protein] + 4 Fe(3+) + 2 hydrogen sulfide + 2 5'-deoxyadenosine + 2 L-methionine + 2 reduced [2Fe-2S]-[ferredoxin] [RHEA:16585]

Not placed at a step:
Other members. Genes: E1A91_D13G256700v1 (A0A5D2S6H2), E1A91_D05G212700v1 (A0A5D2UZ21), E1A91_A13G248200v1 (A0A5D2WMC8)
